tRNA modification in Chondromyces crocatus Cm c5

Genome GCF_001189295.1 (Myxococcota); 38 of 67 orthologous groups present.

- DusA, tRNA-dihydrouridine synthase (COG0042; EC 1.3.1.91): CMC5_RS24515 (WP_050432702.1, 328 aa)
  (1) 5,6-dihydrouridine(20) in tRNA + NADP(+) = uridine(20) in tRNA + NADPH + H(+). (2) 5,6-dihydrouridine(20) in tRNA + NAD(+) = uridine(20) in tRNA + NADH + H(+)
- MiaA, tRNA A37 N6-isopentenylltransferase MiaA (COG0324; EC 2.5.1.75): CMC5_RS02205 (WP_245678244.1, 355 aa), CMC5_RS07840 (WP_050429816.1, 238 aa)
  adenosine(37) in tRNA + dimethylallyl diphosphate = N(6)-dimethylallyladenosine(37) in tRNA + diphosphate
- MiaB, tRNA A37 methylthiotransferase MiaB (COG0621; EC 2.8.4.3): CMC5_RS16770 (WP_050431384.1, 482 aa), CMC5_RS25660 (WP_050432884.1, 477 aa)
  N(6)-dimethylallyladenosine(37) in tRNA + (sulfur carrier)-SH + AH2 + 2 S-adenosyl-L-methionine = 2-methylsulfanyl-N(6)-dimethylallyladenosine(37) in tRNA + (sulfur carrier)-H + 5'-deoxyadenosine + L-methionine + A + S-adenosyl-L-homocysteine + 2 H(+)
- MiaE, tRNA isopentenyl-2-thiomethyl-A37 hydroxylase MiaE (COG4445): CMC5_RS41475 (WP_063796451.1, 207 aa)
- TsaB, tRNA A37 threonylcarbamoyladenosine modification protein TsaB (COG1214): CMC5_RS32015 (WP_050433956.1, 237 aa)
- TsaC, tRNA A37 threonylcarbamoyladenosine synthetase subunit TsaC/SUA5/YrdC (COG0009; EC 2.7.7.87): CMC5_RS34415 (WP_050434365.1, 333 aa), CMC5_RS41430 (WP_050435593.1, 201 aa)
  L-threonine + hydrogencarbonate + ATP = L-threonylcarbamoyladenylate + diphosphate + H2O
- TsaD, tRNA A37 threonylcarbamoyltransferase TsaD (COG0533; EC 2.3.1.234): CMC5_RS32380 (WP_050434022.1, 353 aa)
  L-threonylcarbamoyladenylate + adenosine(37) in tRNA = N(6)-L-threonylcarbamoyladenosine(37) in tRNA + AMP + H(+)
- TsaE, tRNA A37 threonylcarbamoyladenosine biosynthesis protein TsaE (COG0802): CMC5_RS02510 (WP_050428915.1, 171 aa)
- Trm11, tRNA G10 N-methylase Trm11 (COG1041; EC 2.1.1.214): CMC5_RS32745 (WP_050434084.1, 418 aa), CMC5_RS37590 (WP_050434905.1, 439 aa)
  guanosine(10) in tRNA + S-adenosyl-L-methionine = N(2)-methylguanosine(10) in tRNA + S-adenosyl-L-homocysteine + H(+)
- TrmB, tRNA G46 N7-methylase TrmB (COG0220; EC 2.1.1.33): CMC5_RS09140 (WP_245678370.1, 249 aa)
  guanosine(46) in tRNA + S-adenosyl-L-methionine = N(7)-methylguanosine(46) in tRNA + S-adenosyl-L-homocysteine
- TrmD, tRNA G37 N-methylase TrmD (COG0336; EC 2.1.1.228): CMC5_RS19560 (WP_050431842.1, 240 aa)
  guanosine(37) in tRNA + S-adenosyl-L-methionine = N(1)-methylguanosine(37) in tRNA + S-adenosyl-L-homocysteine + H(+)
- MnmA, tRNA U34 2-thiouridine synthase MnmA/TrmU, contains the PP-loop ATPase domain (COG0482; EC 2.8.1.13): CMC5_RS37565 (WP_050434902.1, 383 aa)
  S-sulfanyl-L-cysteinyl-[protein] + uridine(34) in tRNA + AH2 + ATP = 2-thiouridine(34) in tRNA + L-cysteinyl-[protein] + A + AMP + diphosphate + H(+)
- PcnB, tRNA nucleotidyltransferase/poly(A) polymerase (COG0617; EC 2.7.7.72): CMC5_RS10805 (WP_050430328.1, 460 aa), CMC5_RS13685 (WP_082362466.1, 297 aa), CMC5_RS31840 (WP_245677856.1, 525 aa)
  a tRNA precursor + 2 CTP + ATP = a tRNA with a 3' CCA end + 3 diphosphate
- QueA, S-adenosylmethionine:tRNA-ribosyltransferase-isomerase (queuine synthetase) (COG0809; EC 2.4.99.17): CMC5_RS17875 (WP_050431560.1, 342 aa), CMC5_RS43410 (WP_245677877.1, 353 aa)
  7-aminomethyl-7-carbaguanosine(34) in tRNA + S-adenosyl-L-methionine = epoxyqueuosine(34) in tRNA + adenine + L-methionine + 2 H(+)
- QueD, 6-pyruvoyl-tetrahydropterin synthase (COG0720; EC 4.1.2.50): CMC5_RS00535 (WP_050428574.1, 120 aa)
  7,8-dihydroneopterin 3'-triphosphate + H2O = 6-carboxy-5,6,7,8-tetrahydropterin + triphosphate + acetaldehyde + 2 H(+)
- QueE, 7-carboxy-7-deazaguanine synthase NrdG/QueE (COG0602; EC:4.3.99.3): CMC5_RS14430 (WP_050430966.1, 212 aa)
  6-carboxy-5,6,7,8-tetrahydropterin + H(+) = 7-carboxy-7-carbaguanine + NH4(+)
- QueG, Epoxyqueuosine reductase QueG (queuosine biosynthesis) (COG1600; EC 1.17.99.6): CMC5_RS19570 (WP_050431843.1, 362 aa)
  epoxyqueuosine(34) in tRNA + AH2 = queuosine(34) in tRNA + A + H2O
- SpoU, tRNA G18 (ribose-2'-O)-methylase SpoU (COG0566; EC 2.1.1.34): CMC5_RS07335 (WP_082362306.1, 243 aa), CMC5_RS22865 (WP_050432409.1, 259 aa), CMC5_RS36320 (WP_050434700.1, 170 aa)
  guanosine(18) in tRNA + S-adenosyl-L-methionine = 2'-O-methylguanosine(18) in tRNA + S-adenosyl-L-homocysteine + H(+)
- TadA, tRNA(Arg) A34 adenosine deaminase TadA (COG0590; EC 3.5.4.33): CMC5_RS29755 (WP_281180741.1, 168 aa)
  adenosine(34) in tRNA + H2O + H(+) = inosine(34) in tRNA + NH4(+)
- RluF, tRNA(Tyr)-35 pseudouridylate synthase RluF (COG1187): CMC5_RS20155 (WP_082362638.1, 380 aa)
- Tgt, Queuine/archaeosine tRNA-ribosyltransferase (COG0343; EC 2.4.2.29): CMC5_RS43405 (WP_082362977.1, 374 aa)
  7-aminomethyl-7-carbaguanine + guanosine(34) in tRNA = 7-aminomethyl-7-carbaguanosine(34) in tRNA + guanine
- TilS, tRNA(Ile)-lysidine synthase TilS/MesJ or tRNA-C32 2-thiocytidine synthase TtcA (COG0037; EC 6.3.4.19;EC 2.8.1.-): CMC5_RS29805 (WP_050433574.1, 279 aa), CMC5_RS37540 (WP_050434897.1, 345 aa)
  cytidine(34) in tRNA(Ile2) + L-lysine + ATP = lysidine(34) in tRNA(Ile2) + AMP + diphosphate + H(+)
- Trm4, tRNA-C34 or C48 C5-methylase Trm4/Trm9 (COG0144; EC:2.1.1.229;EC 2.1.1.-): CMC5_RS02400 (WP_050428894.1, 456 aa)
  5-(carboxymethyl)uridine(34) in tRNA + S-adenosyl-L-methionine = 5-(2-methoxy-2-oxoethyl)uridine(34) in tRNA + S-adenosyl-L-homocysteine
- Trm7, tRNA-C32/G34 (ribose-2'-O)-methylase Trm7 (COG0293; EC 2.1.1.205): CMC5_RS17180 (WP_063796294.1, 219 aa)
  cytidine(32)/guanosine(34) in tRNA + 2 S-adenosyl-L-methionine = 2'-O-methylcytidine(32)/2'-O-methylguanosine(34) in tRNA + 2 S-adenosyl-L-homocysteine + 2 H(+)
- TrmA, tRNA/tmRNA/rRNA uracil-C5-methylase, TrmA/RlmC/RlmD family (COG2265; EC 2.1.1.35;EC 2.1.1.189;EC 2.1.1.190): CMC5_RS29905 (WP_245677827.1, 733 aa), CMC5_RS48185 (WP_245678611.1, 278 aa)
  uridine(54) in tRNA + S-adenosyl-L-methionine = 5-methyluridine(54) in tRNA + S-adenosyl-L-homocysteine + H(+); uridine(747) in 23S rRNA + S-adenosyl-L-methionine = 5-methyluridine(747) in 23S rRNA + S-adenosyl-L-homocysteine + H(+); uridine(1939) in 23S rRNA + S-adenosyl-L-methionine = 5-methyluridine(1939) in 23S rRNA + S-adenosyl-L-homocysteine + H(+)
- TrmFO, Folate-dependent tRNA-U54 methylase TrmFO/GidA (COG1206; EC 2.1.1.74): CMC5_RS15275 (WP_050431123.1, 454 aa)
  (1) uridine(54) in tRNA + (6R)-5,10-methylene-5,6,7,8-tetrahydrofolate + NADH + H(+) = 5-methyluridine(54) in tRNA + (6S)-5,6,7,8-tetrahydrofolate + NAD(+). (2) uridine(54) in tRNA + (6R)-5,10-methylene-5,6,7,8-tetrahydrofolate + NADPH + H(+) = 5-methyluridine(54) in tRNA + (6S)-5,6,7,8-tetrahydrofolate + NADP(+)
- Dcm, tRNA-C38 C5-methylase DNMT2/TRDMT1 (COG0270; EC 2.1.1.204): CMC5_RS29610 (WP_245677819.1, 418 aa)
  cytidine(38) in tRNA + S-adenosyl-L-methionine = 5-methylcytidine(38) in tRNA + S-adenosyl-L-homocysteine + H(+)
- CmoM, tRNA-U34 5-carboxymethoxyuridine methylase CmoM (COG2227; EC:2.1.1.-): CMC5_RS00080 (WP_050428499.1, 2170 aa), CMC5_RS13390 (WP_082362455.1, 253 aa), CMC5_RS13395 (WP_245678425.1, 274 aa), CMC5_RS18740 (WP_050431709.1, 207 aa), CMC5_RS26600 (WP_050433049.1, 366 aa), CMC5_RS28930 (WP_050433424.1, 240 aa), CMC5_RS30770 (WP_082362947.1, 265 aa), CMC5_RS34090 (WP_082363046.1, 209 aa), CMC5_RS34910 (WP_050434453.1, 251 aa), CMC5_RS37330 (WP_050436364.1, 274 aa), CMC5_RS39050 (WP_050435168.1, 202 aa), CMC5_RS42840 (WP_082362709.1, 521 aa)
- TapT, tRNA-U47 aminocarboxypropyltransferase TapT (COG1187; EC:2.5.1.25): CMC5_RS20155 (WP_082362638.1, 380 aa)
  a uridine in tRNA + S-adenosyl-L-methionine = a 3-[(3S)-3-amino-3-carboxypropyl]uridine in tRNA + S-methyl-5'-thioadenosine + H(+)
- TrmL, tRNA(Leu) C34 or U34 (ribose-2'-O)-methylase TrmL, contains SPOUT domain (COG0219; EC 2.1.1.207): CMC5_RS31915 (WP_050433940.1, 173 aa)
  (1) cytidine(34) in tRNA + S-adenosyl-L-methionine = 2'-O-methylcytidine(34) in tRNA + S-adenosyl-L-homocysteine + H(+). (2) 5-carboxymethylaminomethyluridine(34) in tRNA(Leu) + S-adenosyl-L-methionine = 5-carboxymethylaminomethyl-2'-O-methyluridine(34) in tRNA(Leu) + S-adenosyl-L-homocysteine + H(+)
- TrmN6, tRNA1(Val) A37 N6-methylase TrmN6 (COG4123; EC 2.1.1.223): CMC5_RS05020 (WP_050429348.1, 299 aa)
  adenosine(37) in tRNA1(Val) + S-adenosyl-L-methionine = N(6)-methyladenosine(37) in tRNA1(Val) + S-adenosyl-L-homocysteine + H(+)
- TrmO, tRNA (Thr-GGU) A37 N6-methylase (COG1720; EC 2.1.1.-): CMC5_RS07025 (WP_050429682.1, 300 aa)
- TrmR, tRNA 5-hydroxyU34 O-methylase TrmR/YrrM (COG4122; EC 2.1.1.-): CMC5_RS02530 (WP_050428918.1, 240 aa), CMC5_RS27835 (WP_050433250.1, 232 aa)
- Trm14, tRNA-G6 N2-methylase Trm14 (COG0116; EC 2.1.1.256): CMC5_RS35910 (WP_050434624.1, 382 aa), CMC5_RS36240 (WP_050434686.1, 663 aa)
  guanosine(6) in tRNA + S-adenosyl-L-methionine = N(2)-methylguanosine(6) in tRNA + S-adenosyl-L-homocysteine + H(+)
- TruA, tRNA-U38,U39,U40 pseudouridine synthase TruA (COG0101; EC 5.4.99.12): CMC5_RS04370 (WP_063796207.1, 265 aa)
  uridine(38/39/40) in tRNA = pseudouridine(38/39/40) in tRNA
- TruB, tRNA-U55 pseudouridine synthase TruB (COG0130; EC 5.4.99.25): CMC5_RS25740 (WP_245677755.1, 346 aa)
  uridine(55) in tRNA = pseudouridine(55) in tRNA
- TruD, tRNA(Glu) U13 pseudouridine synthase TruD (COG0585; EC 5.4.99.27): CMC5_RS24860 (WP_050432759.1, 377 aa)
  uridine(13) in tRNA = pseudouridine(13) in tRNA
- Tyw1, Wyosine [tRNA(Phe)-imidazoG37] synthetase (COG0731; EC 4.1.3.44): CMC5_RS04045 (WP_218920227.1, 286 aa)
  N(1)-methylguanosine(37) in tRNA(Phe) + pyruvate + S-adenosyl-L-methionine = 4-demethylwyosine(37) in tRNA(Phe) + 5'-deoxyadenosine + L-methionine + CO2 + H2O
Not found in this genome: TcdA (COG1179), Bud32 (COG3642), Pcc1 (COG2892), MnmC (COG4121), MnmE (COG0486), MnmG (COG0445), QueC (COG0603), QueFC (COG0780), CCA1 (COG1746), Cgi121 (COG1617), Gcd14 (COG2519), Pus10 (COG1258), SEN2 (COG1676), SelU (COG2603), Tan1 (COG1818), Thg1 (COG4021), TiaS (COG1571), TmcA (COG1444), TmcAL (COG1323), Trl1 (COG5324), Trm5 (COG2520), TrmJ (COG0565), CmoB (COG0500), TrmK (COG2384), TrmY (COG1901), Trm1 (COG1867), Trm10 (COG2419), Tyw3 (COG1590),  (COG2117)
